A KEGG organism pathway
Organism: Methanomicrobium antiquum (Prokaryotes > Archaea > Methanobacteriota > Methanomicrobium)
Genes are placed on KEGG's reference pathway by orthology. The organism may not use every step.

Genes:
L1994_00565: 3'-5' exonuclease [K02342; EC 2.7.7.7]
L1994_06240: DNA primase [K02316; EC 2.7.7.101]
rnhB (L1994_04700): ribonuclease HII [K03470; EC 3.1.26.4]
rnhC (L1994_10480): ribonuclease HIII [K03471; EC 3.1.26.4]
L1994_04340: type
L1994_06660: DNA-directed DNA polymerase [K02319; EC 2.7.7.7]
L1994_11855: DNA-directed DNA polymerase II small subunit [K02323; EC 2.7.7.7]
L1994_08990: DNA-directed DNA polymerase II large subunit [K02322; EC 2.7.7.7]
L1994_06030: minichromosome maintenance protein MCM [K10726; EC 5.6.2.3]
priS (L1994_04575): DNA primase catalytic subunit PriS [K02683; EC 2.7.7.102]
L1994_05440: DNA primase large subunit PriL [K18882]
L1994_05445: DNA polymerase sliding clamp [K04802]
L1994_05985: AAA family ATPase [K04801]

This pathway is DNA replication - Methanomicrobium antiquum.
KEGG pathway manq03030
Class: Genetic Information Processing > Replication and repair
